Folate transport and metabolism - Sphingomonas rhizophila
KEGG pathway srhi04981
Organism: Sphingomonas rhizophila (Prokaryotes > Bacteria > Alphaproteobacteria > Sphingomonas)
Genes are placed on KEGG's reference pathway by orthology. The organism may not use every step.
Class: Organismal Systems > Digestive system

[Genes]
H9L12_08455: dihydrofolate reductase [K00287; EC 1.5.1.3]
H9L12_06205: serine hydroxymethyltransferase [K00600; EC 2.1.2.1]
metH (H9L12_08695): methionine synthase [K00548; EC 2.1.1.13]
H9L12_08700: homocysteine S-methyltransferase family protein [K00548; EC 2.1.1.13]
